MapMan bin: Solute transport > carrier-mediated transport > MFS superfamily > nitrate transporter (NRT2)
Species: Ananas comosus
Database: MapMan bin assignment (PLAZA 5.0)
Identifier: 24.2.2.10
Parent bin: Solute transport > carrier-mediated transport > MFS superfamily

Genes assigned to this bin (3):
- LOC109717511 (probable high-affinity nitrate transporter 2.4)
- LOC109716894 (high-affinity nitrate transporter 2.3-like)
- Aco010201
